Organism: Actibacterium mucosum KCTC 23349. Proteins placed by automatic annotation (unreviewed entries).

Sub-pathway: acetoacetate and fumarate from L-phenylalanine
Step 1 of 6: phenylalanine 4-monooxygenase (EC 1.14.16.1). Genes: ACMU_15165 (A0A037ZG18)
  (6R)-L-erythro-5,6,7,8-tetrahydrobiopterin + L-phenylalanine + O2 = (4aS,6R)-4a-hydroxy-L-erythro-5,6,7,8-tetrahydrobiopterin + L-tyrosine [RHEA:20273]

Not placed at a step:
Other members. Genes: ACMU_10035 (A0A037ZIZ9)

Pathway: L-phenylalanine degradation (amino-acid degradation) in Actibacterium mucosum KCTC 23349.
